Organism: Denitrovibrio acetiphilus DSM 12809. Proteins placed by automatic annotation (unreviewed entries).

Sub-pathway: N(2)-acetyl-L-ornithine from L-glutamate
Step 1 of 4: amino-acid N-acetyltransferase (EC 2.3.1.1); glutamate N-acetyltransferase (EC 2.3.1.35). Genes: argJ (Dacet_0459, D4H3H3)
  L-glutamate + acetyl-CoA = N-acetyl-L-glutamate + CoA + H(+) [RHEA:24292]
  N(2)-acetyl-L-ornithine + L-glutamate = N-acetyl-L-glutamate + L-ornithine [RHEA:15349]
Step 2 of 4: acetylglutamate kinase (EC 2.7.2.8). Genes: argB (Dacet_0443, D4H3F8)
  N-acetyl-L-glutamate + ATP = N-acetyl-L-glutamyl 5-phosphate + ADP [RHEA:14629]
Step 3 of 4: N-acetyl-gamma-glutamyl-phosphate reductase (EC 1.2.1.38). Genes: argC (Dacet_0460, D4H3H4)
  N-acetyl-L-glutamate 5-semialdehyde + phosphate + NADP(+) = N-acetyl-L-glutamyl 5-phosphate + NADPH + H(+) [RHEA:21588]
Step 4 of 4: acetylornithine transaminase (EC 2.6.1.11). Genes: argD (Dacet_0318, D4H2Q7)
  N(2)-acetyl-L-ornithine + 2-oxoglutarate = N-acetyl-L-glutamate 5-semialdehyde + L-glutamate [RHEA:18049]

Sub-pathway: carbamoyl phosphate from bicarbonate
Step 1 of 1: carbamoyl-phosphate synthase (glutamine-hydrolyzing) (EC 6.3.5.5). Genes: carA (Dacet_1564, D4H8I4)
  hydrogencarbonate + L-glutamine + 2 ATP + H2O = carbamoyl phosphate + L-glutamate + 2 ADP + phosphate + 2 H(+) [RHEA:18633]
  L-glutamine + H2O = L-glutamate + NH4(+) [RHEA:15889]
Step 1 of 1: carbamoyl-phosphate synthase (glutamine-hydrolyzing) (EC 6.3.5.5); carbamoyl-phosphate synthase (ammonia) (EC 6.3.4.16). Genes: carB (Dacet_1423, D4H844)
  hydrogencarbonate + L-glutamine + 2 ATP + H2O = carbamoyl phosphate + L-glutamate + 2 ADP + phosphate + 2 H(+) [RHEA:18633]
  hydrogencarbonate + NH4(+) + 2 ATP = carbamoyl phosphate + 2 ADP + phosphate + 2 H(+) [RHEA:18029]

Sub-pathway: L-arginine from L-ornithine and carbamoyl phosphate
Step 2 of 3: argininosuccinate synthase (EC 6.3.4.5). Genes: argG (Dacet_0316, D4H2Q5)
  L-citrulline + L-aspartate + ATP = 2-(N(omega)-L-arginino)succinate + AMP + diphosphate + H(+) [RHEA:10932]
Step 3 of 3: argininosuccinate lyase (EC 4.3.2.1). Genes: argH (Dacet_2886, D4H6G2)
  2-(N(omega)-L-arginino)succinate = fumarate + L-arginine [RHEA:24020]

Pathway: L-arginine biosynthesis (amino-acid biosynthesis) in Denitrovibrio acetiphilus DSM 12809.
